EMBL GEMs Beggiatoa leptomitiformis D 402: Amino Acid Metabolism
Organism: Beggiatoa leptomitiformis D 402
3 reactions and 2 genes.
The model file names no subsystems; reactions are grouped by the subsystem or pathway that their identifiers have in BiGG, VMH, KEGG or MetaCyc, so a group may be only a fragment of its pathway.

- L-Alanine + H2O + NAD+ → H+ + NADH + Ammonium + Pyruvate in the cytosol. L-alanine dehydrogenase (EC 1.4.1.1), encoded by WP_062151360.1.
- N2-Acetyl-L-ornithine + L-Glutamate ⇌ N-Acetyl-L-glutamate + Ornithine in the cytosol. Ornithine transacetylase (EC 2.3.1.35), encoded by WP_062147389.1.
- L-Homoserine + O-Phospho-L-serine → O-Phospho-L-homoserine + L-Serine in the cytosol. Phosphoserine:homoserine phosphotransferase, no gene assigned.